UDP-alpha-D-glucuronate biosynthesis in Bifidobacterium stellenboschense

Class: Nucleotide-sugar biosynthesis. Proteins placed by automatic annotation (unreviewed entries).

Sub-pathway: UDP-alpha-D-glucuronate from UDP-alpha-D-glucose
Step 1 of 1: UDP-glucose 6-dehydrogenase (EC 1.1.1.22). Genes: BSTEL_1167 (A0A087DKT4)
  UDP-alpha-D-glucose + 2 NAD(+) + H2O = UDP-alpha-D-glucuronate + 2 NADH + 3 H(+) [RHEA:23596]
